Organism: Niallia alba. Proteins placed by automatic annotation (unreviewed entries).

Sub-pathway: acetyl-CoA from acetate
Step 1 of 2: acetate kinase (EC 2.7.2.1). Genes: ackA (HHU08_17670, A0A7Y0PN72)
  acetate + ATP = acetyl phosphate + ADP [RHEA:11352]

Pathway: acetyl-CoA biosynthesis (metabolic intermediate biosynthesis) in Niallia alba.
